RNA processing > organelle machinery > pre-RNA splicing > plastidial RNA splicing > group-II intron splicing RNA helicase (ISE2)
Manihot esculenta, MapMan bin assignment (MapMan store resource 540)

Identifier: 16.6.1.1.14
Parent bin: RNA processing > organelle machinery > pre-RNA splicing > plastidial RNA splicing

Genes assigned to this bin (1):
- LOC110615738 (DExH-box ATP-dependent RNA helicase DExH15 chloroplastic)
